Organism: Halorhodospira halophila SL1, genome GCF_000015585.1 (Gammaproteobacteria); 18 of 23 orthologous groups of one pathway present.

- AroG1, 3-deoxy-D-arabino-heptulosonate 7-phosphate (DAHP) synthase (COG0722; EC 2.5.1.54): HHAL_RS05085 (WP_011813795.1, 358 aa)
  D-erythrose 4-phosphate + phosphoenolpyruvate + H2O = 7-phospho-2-dehydro-3-deoxy-D-arabino-heptonate + phosphate
- AroB, 3-dehydroquinate synthetase (COG0337; EC 4.2.3.4): HHAL_RS11405 (WP_011815043.1, 354 aa)
  7-phospho-2-dehydro-3-deoxy-D-arabino-heptonate = 3-dehydroquinate + phosphate
- AroQ, 3-dehydroquinate dehydratase (COG0757; EC 4.2.1.10): HHAL_RS11800 (WP_011815122.1, 148 aa)
  3-dehydroquinate = 3-dehydroshikimate + H2O
- AroE, Shikimate 5-dehydrogenase (COG0169; EC 1.1.1.25): HHAL_RS05380 (WP_011813853.1, 270 aa)
  shikimate + NADP(+) = 3-dehydroshikimate + NADPH + H(+)
- AroK, Shikimate kinase (COG0703; EC 2.7.1.71): HHAL_RS13615 (WP_011815044.1, 177 aa)
  shikimate + ATP = 3-phosphoshikimate + ADP + H(+)
- AroA, 5-enolpyruvylshikimate-3-phosphate synthase (COG0128; EC 2.5.1.19): HHAL_RS02875 (WP_011813374.1, 444 aa)
  3-phosphoshikimate + phosphoenolpyruvate = 5-O-(1-carboxyvinyl)-3-phosphoshikimate + phosphate
- AroC, Chorismate synthase (COG0082; EC 4.2.3.5): HHAL_RS09150 (WP_011814600.1, 367 aa)
  5-O-(1-carboxyvinyl)-3-phosphoshikimate = chorismate + phosphate
- PheA, Chorismate mutase (COG1605; EC 5.4.99.5): HHAL_RS13210 (WP_011813377.1, 362 aa)
  chorismate = prephenate
- PheA2, Prephenate dehydratase (COG0077; EC 4.2.1.51): HHAL_RS13210 (WP_011813377.1, 362 aa)
  prephenate + H(+) = 3-phenylpyruvate + CO2 + H2O
- TyrA, Prephenate dehydrogenase (COG0287; EC 1.3.1.12): HHAL_RS02880 (WP_011813375.1, 291 aa)
  prephenate + NAD(+) = 3-(4-hydroxyphenyl)pyruvate + CO2 + NADH
- TrpE, Anthranilate/para-aminobenzoate synthases component I (COG0147): HHAL_RS10520 (WP_011814868.1, 491 aa), HHAL_RS11155 (WP_011814994.1, 461 aa)
- PabA, Anthranilate/para-aminobenzoate synthase component II (glutamine amidotransferase) (COG0512): HHAL_RS10515 (WP_011814867.1, 197 aa)
- TrpD, Anthranilate phosphoribosyltransferase glycosyltransferase domain (COG0547; EC 2.4.2.18): HHAL_RS00455 (WP_200342949.1, 360 aa), HHAL_RS10510 (WP_011814866.1, 342 aa)
  N-(5-phospho-beta-D-ribosyl)anthranilate + diphosphate = 5-phospho-alpha-D-ribose 1-diphosphate + anthranilate
- TrpF, Phosphoribosylanthranilate isomerase (COG0135; EC 5.3.1.24): HHAL_RS09105 (WP_011814591.1, 207 aa)
  N-(5-phospho-beta-D-ribosyl)anthranilate = 1-(2-carboxyphenylamino)-1-deoxy-D-ribulose 5-phosphate
- TrpC, Indole-3-glycerol phosphate synthase (COG0134; EC 4.1.1.48): HHAL_RS10505 (WP_011814865.1, 272 aa)
  1-(2-carboxyphenylamino)-1-deoxy-D-ribulose 5-phosphate + H(+) = (1S,2R)-1-C-(indol-3-yl)glycerol 3-phosphate + CO2 + H2O
- TrpA, Tryptophan synthase alpha chain (COG0159; EC 4.2.1.20): HHAL_RS09095 (WP_011814589.1, 273 aa)
  (1S,2R)-1-C-(indol-3-yl)glycerol 3-phosphate + L-serine = D-glyceraldehyde 3-phosphate + L-tryptophan + H2O
- TrpB, Tryptophan synthase beta chain (COG0133; EC 4.2.1.20): HHAL_RS09100 (WP_011814590.1, 404 aa)
  (1S,2R)-1-C-(indol-3-yl)glycerol 3-phosphate + L-serine = D-glyceraldehyde 3-phosphate + L-tryptophan + H2O
- TrpB2, Predicted alternative tryptophan synthase beta-subunit (paralog of TrpB) (COG1350; EC 4.2.1.20): HHAL_RS08265 (WP_011814428.1, 454 aa)
  (1S,2R)-1-C-(indol-3-yl)glycerol 3-phosphate + L-serine = D-glyceraldehyde 3-phosphate + L-tryptophan + H2O
Not found in this genome: AroGA (COG2876), AroG2 (COG3200), AroD (COG0710), AroK2 (COG1685), AroH (COG4401)

Pathway or system: Aromatic amino acid biosynthesis.
